A KEGG organism pathway
Organism: Brassica rapa (field mustard) (Eukaryotes > Plants > Eudicots > Mustard family)
Genes are placed on KEGG's reference pathway by orthology. The organism may not use every step.

## Reaction sequence 1
1) L-Glutamate => L-Glutamyl-tRNA(Glu). tRNA(Glu) + L-Glutamate + ATP <=> L-Glutamyl-tRNA(Glu) + Diphosphate + AMP (R05578, EC 6.1.1.17). Catalysed by glutamyl-tRNA synthetase: 103837134, 103854720, 103866471, 103873823.
2) L-Glutamyl-tRNA(Glu) => (S)-4-Amino-5-oxopentanoate. L-Glutamyl-tRNA(Glu) + NADPH + H+ <=> (S)-4-Amino-5-oxopentanoate + tRNA(Glu) + NADP+ (R04109, EC 1.2.1.70). Catalysed by glutamyl-tRNA reductase: 103828941, 103874126, 103871977, 103843327, 103838624.
3) (S)-4-Amino-5-oxopentanoate => 5-Aminolevulinate. 5-Aminolevulinate <=> (S)-4-Amino-5-oxopentanoate (R02272, EC 5.4.3.8). Catalysed by glutamate-1-semialdehyde 2,1-aminomutase: 103873768, 103837478.
4) 5-Aminolevulinate => Porphobilinogen. 2 5-Aminolevulinate <=> Porphobilinogen + 2 H2O (R00036, EC 4.2.1.24). Catalysed by porphobilinogen synthase: 103847719, 103831513.
5) Porphobilinogen => Hydroxymethylbilane. 4 Porphobilinogen + H2O <=> Hydroxymethylbilane + 4 Ammonia (R00084, EC 2.5.1.61). Catalysed by hydroxymethylbilane synthase: 103847145, 103850687, 103855770.
6) Hydroxymethylbilane => Uroporphyrinogen III. Hydroxymethylbilane <=> Uroporphyrinogen III + H2O (R03165, EC 4.2.1.75). Catalysed by uroporphyrinogen-III synthase: 103842139.
7) Uroporphyrinogen III => Coproporphyrinogen III. Uroporphyrinogen III <=> Coproporphyrinogen III + 4 CO2 (R03197, EC 4.1.1.37). Catalysed by uroporphyrinogen decarboxylase: 103869973, 103865812.
8) Coproporphyrinogen III => Protoporphyrinogen IX. Coproporphyrinogen III + Oxygen <=> Protoporphyrinogen IX + 2 CO2 + 2 H2O (R03220, EC 1.3.3.3). Catalysed by coproporphyrinogen III oxidase: 103843696, 103844502.
9) Protoporphyrinogen IX => Protoporphyrin. Protoporphyrinogen IX + 3 Oxygen <=> Protoporphyrin + 3 Hydrogen peroxide (R03222, EC 1.3.3.4). Catalysed by protoporphyrinogen/coproporphyrinogen III oxidase: 103846503, 103844594.
10) Protoporphyrin => Heme. Protoporphyrin + Fe2+ <=> Heme + 2 H+ (R00310, EC 4.98.1.1). Catalysed by protoporphyrin/coproporphyrin ferrochelatase: 103842138, 117126194.

## Reaction sequence 2 (genes listed for only part of it)
1) L-Glutamyl-tRNA(Glu) => (S)-4-Amino-5-oxopentanoate. Reaction R04109 (103828941, 103874126, 103871977, 103843327, 103838624), as in step 2 of reaction sequence 1.
2) (S)-4-Amino-5-oxopentanoate => 5-Aminolevulinate. Reaction R02272 (103873768, 103837478), as in step 3 of reaction sequence 1.
3) 5-Aminolevulinate => Porphobilinogen. Reaction R00036 (103847719, 103831513), as in step 4 of reaction sequence 1.
4) Porphobilinogen => Hydroxymethylbilane. Reaction R00084 (103847145, 103850687, 103855770), as in step 5 of reaction sequence 1.
5) Hydroxymethylbilane => Uroporphyrinogen III. Reaction R03165 (103842139), as in step 6 of reaction sequence 1.
6) Uroporphyrinogen III => Coproporphyrinogen III. Reaction R03197 (103869973, 103865812), as in step 7 of reaction sequence 1.
7) Coproporphyrinogen III => Coproporphyrin III. Coproporphyrinogen III + 3 Oxygen <=> Coproporphyrin III + 3 Hydrogen peroxide (R04178, EC 1.3.3.15). Catalysed by protoporphyrinogen/coproporphyrinogen III oxidase: 103846503, 103844594.
8) Coproporphyrin III => Fe-coproporphyrin III. Fe-coproporphyrin III + 2 H+ <=> Coproporphyrin III + Fe2+ (R11329, EC 4.99.1.9). Catalysed by protoporphyrin/coproporphyrin ferrochelatase: 103842138, 117126194.
9) Fe-coproporphyrin III => Heme. Reaction R11522. No gene is listed for this step.

## Reaction sequence 3 (genes listed for only part of it)
1) L-Glutamyl-tRNA(Glu) => (S)-4-Amino-5-oxopentanoate. Reaction R04109 (103828941, 103874126, 103871977, 103843327, 103838624), as in step 2 of reaction sequence 1.
2) (S)-4-Amino-5-oxopentanoate => 5-Aminolevulinate. Reaction R02272 (103873768, 103837478), as in step 3 of reaction sequence 1.
3) 5-Aminolevulinate => Porphobilinogen. Reaction R00036 (103847719, 103831513), as in step 4 of reaction sequence 1.
4) Porphobilinogen => Hydroxymethylbilane. Reaction R00084 (103847145, 103850687, 103855770), as in step 5 of reaction sequence 1.
5) Hydroxymethylbilane => Uroporphyrinogen III. Reaction R03165 (103842139), as in step 6 of reaction sequence 1.
6) Uroporphyrinogen III => Precorrin 2. 2 S-Adenosyl-L-methionine + Uroporphyrinogen III <=> 2 S-Adenosyl-L-homocysteine + Precorrin 2 (R03194, EC 2.1.1.107). Catalysed by uroporphyrin-III C-methyltransferase: 103864030.
7) Precorrin 2 => Sirohydrochlorin. Reaction R03947. No gene is listed for this step.
8) Sirohydrochlorin => Siroheme. Siroheme + 2 H+ <=> Fe2+ + Sirohydrochlorin (R02864, EC 4.99.1.4). Catalysed by sirohydrochlorin ferrochelatase: 103832890.

## Further reactions
  Uroporphyrinogen I => Coproporphyrinogen I. Uroporphyrinogen I <=> Coproporphyrinogen I + 4 CO2 (R04972, EC 4.1.1.37). Catalysed by uroporphyrinogen decarboxylase: 103869973, 103865812.
  Protoporphyrin => Magnesium protoporphyrin. ATP + Protoporphyrin + Magnesium cation + H2O <=> ADP + Orthophosphate + Magnesium protoporphyrin + 2 H+ (R03877, EC 6.6.1.1). Catalysed by magnesium chelatase subunit H: 103856025; magnesium chelatase subunit D: 103871596; magnesium chelatase subunit I: 103856423, 103853670, 103860994.
  Magnesium protoporphyrin => Magnesium protoporphyrin monomethyl ester. S-Adenosyl-L-methionine + Magnesium protoporphyrin <=> S-Adenosyl-L-homocysteine + Magnesium protoporphyrin monomethyl ester (R04237, EC 2.1.1.11). Catalysed by magnesium-protoporphyrin O-methyltransferase: 103862873, 103861527.
  Magnesium protoporphyrin monomethyl ester => 13(1)-Hydroxy-magnesium-protoporphyrin IX 13-monomethyl ester. Magnesium protoporphyrin monomethyl ester + NADPH + H+ + Oxygen <=> 13(1)-Hydroxy-magnesium-protoporphyrin IX 13-monomethyl ester + NADP+ + H2O (R06265, EC 1.14.13.81). Catalysed by magnesium-protoporphyrin IX monomethyl ester (oxidative) cyclase: 103830076, 103841596.
  13(1)-Hydroxy-magnesium-protoporphyrin IX 13-monomethyl ester => 13(1)-Oxo-magnesium-protoporphyrin IX 13-monomethyl ester. 13(1)-Hydroxy-magnesium-protoporphyrin IX 13-monomethyl ester + NADPH + H+ + Oxygen <=> 13(1)-Oxo-magnesium-protoporphyrin IX 13-monomethyl ester + NADP+ + 2 H2O (R06266, EC 1.14.13.81). Catalysed by magnesium-protoporphyrin IX monomethyl ester (oxidative) cyclase: 103830076, 103841596.
  13(1)-Oxo-magnesium-protoporphyrin IX 13-monomethyl ester => Divinylprotochlorophyllide. 13(1)-Oxo-magnesium-protoporphyrin IX 13-monomethyl ester + NADPH + H+ + Oxygen <=> Divinylprotochlorophyllide + NADP+ + 2 H2O (R06267, EC 1.14.13.81). Catalysed by magnesium-protoporphyrin IX monomethyl ester (oxidative) cyclase: 103830076, 103841596.
  Protochlorophyllide => Chlorophyllide. Chlorophyllide + NADP+ <=> Protochlorophyllide + NADPH + H+ (R03845, EC 1.3.1.33). Catalysed by protochlorophyllide reductase: 103844881, 103861694, 103867162, 103836607, 103844489.
  Chlorophyllide => Chlorophyll a. Chlorophyllide + Phytyl diphosphate <=> Chlorophyll a + Diphosphate (R06284, EC 2.5.1.62). Catalysed by chlorophyll/bacteriochlorophyll a synthase: 103848641, 103841124.
  Chlorophyll a => Chlorophyllide. Chlorophyll a + H2O <=> Chlorophyllide + Phytol (R05618, EC 3.1.1.14). Catalysed by chlorophyllase: LOC103848843 (103848843), LOC103839225 (103839225), LOC103872768 (103872768).
  Chlorophyllide => 7(1)-Hydroxychlorophyllide a. Chlorophyllide + Oxygen + NADPH + H+ <=> 7(1)-Hydroxychlorophyllide a + H2O + NADP+ (R08203, EC 1.14.13.122). Catalysed by chlorophyllide a oxygenase: 103847721.
  7(1)-Hydroxychlorophyllide a => Chlorophyllide b. 7(1)-Hydroxychlorophyllide a + Oxygen + NADPH + H+ <=> Chlorophyllide b + 2 H2O + NADP+ (R08204, EC 1.14.13.122). Catalysed by chlorophyllide a oxygenase: 103847721.
  Chlorophyllide b => 7(1)-Hydroxychlorophyllide a. 7(1)-Hydroxychlorophyllide a + NAD+ <=> Chlorophyllide b + NADH + H+ (R08914, EC 1.1.1.294). Catalysed by chlorophyll(ide) b reductase: 103833353, 103863639, 103855594.
  Chlorophyllide => Pheophorbide a. Chlorophyllide + 2 H+ <=> Pheophorbide a + Magnesium cation (R09033, EC 4.99.1.10). Catalysed by magnesium dechelatase: NYE1 (103860469), LOC103834271 (103834271), LOC103858612 (103858612), LOC103847714 (103847714), LOC103861346 (103861346).
  Pheophorbide a => Red chlorophyll catabolite. Pheophorbide a + 2 Reduced ferredoxin + 2 H+ + Oxygen <=> Red chlorophyll catabolite + 2 Oxidized ferredoxin (R08921, EC 1.14.15.17). Catalysed by pheophorbide a oxygenase: PAO (103873062).
  Red chlorophyll catabolite => Primary fluorescent chlorophyll catabolite. Primary fluorescent chlorophyll catabolite + 2 Oxidized ferredoxin <=> Red chlorophyll catabolite + 2 Reduced ferredoxin + 2 H+ (R09032, EC 1.3.7.12). Catalysed by red chlorophyll catabolite reductase: 103862886.
  Pheophorbide a => Pyropheophorbide a. Pheophorbide a + H2O <=> Pyropheophorbide a + Methanol + CO2 (R08974, EC 3.1.1.82). Catalysed by pheophorbidase: LOC103847701 (103847701), LOC103869295 (103869295).
  Bacteriochlorophyllide b => Geranylgeranyl bacteriochlorophyllide b. Bacteriochlorophyllide b + Geranylgeranyl diphosphate <=> Geranylgeranyl bacteriochlorophyllide b + Diphosphate (R11517, EC 2.5.1.133). Catalysed by chlorophyll/bacteriochlorophyll a synthase: 103848641, 103841124.
  Geranylgeranyl bacteriochlorophyllide b => Bacteriochlorophyll b. Geranylgeranyl bacteriochlorophyllide b + 3 NADPH + 3 H+ <=> Bacteriochlorophyll b + 3 NADP+ (R11518, EC 1.3.1.111). Catalysed by geranylgeranyl diphosphate/geranylgeranyl-bacteriochlorophyllide a reductase: 103831923, 103852907.
  Bacteriochlorophyllide a => Geranylgeranyl bacteriochlorophyllide a. Geranylgeranyl diphosphate + Bacteriochlorophyllide a <=> Geranylgeranyl bacteriochlorophyllide a + Diphosphate (R11514, EC 2.5.1.133). Catalysed by chlorophyll/bacteriochlorophyll a synthase: 103848641, 103841124.
  Geranylgeranyl bacteriochlorophyllide a => Bacteriochlorophyll a. Bacteriochlorophyll a + 3 NADP+ <=> Geranylgeranyl bacteriochlorophyllide a + 3 NADPH + 3 H+ (R11226, EC 1.3.1.111). Catalysed by geranylgeranyl diphosphate/geranylgeranyl-bacteriochlorophyllide a reductase: 103831923, 103852907.
  Chlorophyllide b => 7(1)-Hydroxychlorophyllide a. 7(1)-Hydroxychlorophyllide a + NADP+ <=> Chlorophyllide b + NADPH + H+ (R08915, EC 1.1.1.294). Catalysed by chlorophyll(ide) b reductase: 103833353, 103863639, 103855594.
  Chlorophyllide b => Chlorophyll b. Chlorophyllide b + Phytyl diphosphate <=> Chlorophyll b + Diphosphate (R09067, EC 2.5.1.62). Catalysed by chlorophyll/bacteriochlorophyll a synthase: 103848641, 103841124.
  Chlorophyll b => Chlorophyllide b. Chlorophyll b + H2O <=> Chlorophyllide b + Phytol (R09068, EC 3.1.1.14). Catalysed by chlorophyllase: LOC103848843, LOC103839225, LOC103872768.
  Chlorophyll b => 7(1)-Hydroxychlorophyll a. 7(1)-Hydroxychlorophyll a + NAD+ <=> Chlorophyll b + NADH + H+ (R09069, EC 1.1.1.294). Catalysed by chlorophyll(ide) b reductase: 103833353, 103863639, 103855594.
  7(1)-Hydroxychlorophyll a => Chlorophyll a. 7(1)-Hydroxychlorophyll a + 2 Reduced ferredoxin + 2 H+ <=> Chlorophyll a + 2 Oxidized ferredoxin + H2O (R09071, EC 1.17.7.2). Catalysed by 7-hydroxymethyl chlorophyll a reductase: 103844235.
  Chlorophyll a => Pheophytin a. Chlorophyll a + 2 H+ <=> Pheophytin a + Magnesium cation (R08584, EC 4.99.1.10). Catalysed by magnesium dechelatase: NYE1, LOC103834271, LOC103858612, LOC103847714, LOC103861346.
  Chlorophyll b => 7(1)-Hydroxychlorophyll a. 7(1)-Hydroxychlorophyll a + NADP+ <=> Chlorophyll b + NADPH + H+ (R09070, EC 1.1.1.294). Catalysed by chlorophyll(ide) b reductase: 103833353, 103863639, 103855594.
  Divinylprotochlorophyllide => Divinyl chlorophyllide a. Divinyl chlorophyllide a + NADP+ <=> Divinylprotochlorophyllide + NADPH + H+ (R06286, EC 1.3.1.33). Catalysed by protochlorophyllide reductase: 103844881, 103861694, 103867162, 103836607, 103844489.
  Divinyl chlorophyllide a => Chlorophyllide. Divinyl chlorophyllide a + NADPH + H+ <=> Chlorophyllide + NADP+ (R06272, EC 1.3.1.75). Catalysed by divinyl chlorophyllide a 8-vinyl-reductase: 103845814.
  Divinylprotochlorophyllide => Protochlorophyllide. Divinylprotochlorophyllide + NADPH + H+ <=> Protochlorophyllide + NADP+ (R06896, EC 1.3.1.75). Catalysed by divinyl chlorophyllide a 8-vinyl-reductase: 103845814.
  Fe2+ => Fe3+. Oxygen + 4 Fe2+ + 4 H+ <=> 4 Fe3+ + 2 H2O (R00078, EC 1.16.3.1). Catalysed by ferritin heavy chain: 103841515, 103830031, 103855410, 103870409; frataxin: 103846758, 103858710.
  Biliverdin => (3Z)-Phytochromobilin. (3Z)-Phytochromobilin + 2 Oxidized ferredoxin <=> Biliverdin + 2 Reduced ferredoxin (R03678, EC 1.3.7.4). Catalysed by phytochromobilin:ferredoxin oxidoreductase: 103870559, 103859309.
  Heme => Heme O. Heme + H2O + trans,trans-Farnesyl diphosphate <=> Heme O + Diphosphate (R07411, EC 2.5.1.141). Catalysed by heme o synthase: 103866143, 103866807.
  Heme O => Heme A. Heme O + H2O + 2 Acceptor <=> Heme A + 2 Reduced acceptor (R07412, EC 1.17.99.9). Catalysed by heme a synthase: 103845044.
  Heme => Biliverdin + Fe2+. Heme + 6 Reduced ferredoxin + 3 Oxygen + 6 H+ <=> Biliverdin + Fe2+ + CO + 6 Oxidized ferredoxin + 3 H2O (R11579, EC 1.14.15.20). Catalysed by heme oxygenase (biliverdin-producing, ferredoxin): 103838625, 103847911, 103829625.

This pathway is Porphyrin metabolism - Brassica rapa (field mustard).
KEGG pathway brp00860
Class: Metabolism > Metabolism of cofactors and vitamins

## Modules complete in this genome
  Heme biosynthesis, plants and bacteria, glutamate => heme (M00121)
